MapMan bin: External stimuli response > light > UV-A/blue light > cryptochrome-mediated photoperception
Species: Solanum tuberosum
Database: MapMan bin assignment (PLAZA 5.0)
Identifier: 26.1.2.1
Parent bin: External stimuli response > light > UV-A/blue light
Child terms with annotated genes: External stimuli response > light > UV-A/blue light > cryptochrome-mediated photoperception > cryptochrome photoreceptor (CRY) (3); External stimuli response > light > UV-A/blue light > cryptochrome-mediated photoperception > transcriptional regulator (CIB) (19); External stimuli response > light > UV-A/blue light > cryptochrome-mediated photoperception > cryptochrome-signalling inhibitor (BIC) (3)

External stimuli response > light > UV-A/blue light > cryptochrome-mediated photoperception > cryptochrome photoreceptor (CRY) (3):
- LOC102583141 (cryptochrome-1-like)
- LOC102585633 (cryptochrome DASH, chloroplastic/mitochondrial)
- LOC102588921 (cryptochrome-1)

External stimuli response > light > UV-A/blue light > cryptochrome-mediated photoperception > transcriptional regulator (CIB) (19):
LOC102580436, LOC102581324, LOC102582980, LOC102585051, LOC102587955, LOC102588889, LOC102589204, LOC102590121, LOC102591091, LOC102591506, LOC102596080, LOC102599641, LOC102600330, LOC102603736, LOC102605413, PGSC0003DMG400001918, PGSC0003DMG400001930, PGSC0003DMG400022578, PGSC0003DMG400027042

External stimuli response > light > UV-A/blue light > cryptochrome-mediated photoperception > cryptochrome-signalling inhibitor (BIC) (3):
- PGSC0003DMG400026362
- PGSC0003DMG400026363
- PGSC0003DMG400002662
